A KEGG organism pathway
Organism: Prodigiosinella confusarubida ATCC 39006 (Prokaryotes > Bacteria > Enterobacteria > Prodigiosinella)
Derived from the reference map by orthology, which does not show that the pathway is active here.

## Reactions
  L-Methionine => S-Adenosyl-L-methionine. Orthophosphate + Diphosphate + S-Adenosyl-L-methionine <=> ATP + L-Methionine + H2O (R00177, EC 2.5.1.6). Catalysed by S-adenosylmethionine synthetase: metK (Ser39006_005660).
  cis-beta-D-Glucosyl-2-hydroxycinnamate => cis-2-Hydroxycinnamate. cis-beta-D-Glucosyl-2-hydroxycinnamate + H2O <=> cis-2-Hydroxycinnamate + D-Glucose (R04998, EC 3.2.1.21). Catalysed by beta-glucosidase: Ser39006_011240, Ser39006_016590.
  3-Dehydroshikimate => 3,5-Dehydroshikimate. 3-Dehydroshikimate + NADP+ <=> 3,5-Dehydroshikimate + NADPH + H+ (R12885, EC 1.1.1.25). Catalysed by shikimate dehydrogenase: Ser39006_004900.

The pathway described above: Biosynthesis of various plant secondary metabolites - Prodigiosinella confusarubida ATCC 39006
KEGG pathway sera00999
Class: Metabolism > Biosynthesis of other secondary metabolites
